Glycine biosynthesis in Cyclobacterium lianum

Class: Amino-acid biosynthesis. Proteins placed by automatic annotation (unreviewed entries).

Sub-pathway: glycine from L-serine
Step 1 of 1: glycine hydroxymethyltransferase (EC 2.1.2.1). Genes: glyA (SAMN04488057_102298, A0A1M7K525)
  (6R)-5,10-methylene-5,6,7,8-tetrahydrofolate + glycine + H2O = (6S)-5,6,7,8-tetrahydrofolate + L-serine [RHEA:15481]
